Organism: Ananas comosus
Source: MapMan bin assignment (PLAZA 5.0)

Genes assigned to this bin (1):
- LOC109711268 (ribosomal RNA-processing protein 7 homolog A)

MapMan bin: Protein biosynthesis > ribosome biogenesis > small ribosomal subunit (SSU) > SSU processome > pre-40S ribosomal subunit nuclear assembly > UtpC module > assembly factor (RRP7)
Identifier: 17.1.3.2.1.4.2
Parent bin: Protein biosynthesis > ribosome biogenesis > small ribosomal subunit (SSU) > SSU processome > pre-40S ribosomal subunit nuclear assembly > UtpC module
